# Methane metabolism - Methanocorpusculum labreanum
KEGG pathway mla00680
Organism: Methanocorpusculum labreanum (Prokaryotes > Archaea > Methanobacteriota > Methanocorpusculum)
Projected from a reference pathway through KEGG orthologs, so not all of it need apply to this organism.
Class: Metabolism > Energy metabolism

Methane is metabolized principally by methanotrophs and methanogens in the global carbon cycle. Methanotrophs consume methane as the only source of carbon, while methanogens produce methane as a metabolic byproduct. Methylotrophs, which are microorganisms that can obtain energy for growth by oxidizing one-carbon compounds, such as methanol and methane, are situated between methanotrophs and methanogens. Methanogens can obtain energy for growth by converting a limited number of substrates to methane under anaerobic conditions. Three types of methanogenic pathways are known: CO2 to methane, methanol to methane, and acetate to methane. Methanogens use 2-mercaptoethanesulfonate (CoM; coenzyme M) as the terminal methyl carrier in methanogenesis and have four enzymes for CoM biosynthesis. Coenzyme B-Coenzyme M heterodisulfide reductase (Hdr), requiring for the final reaction steps of methanogenic pathway, is divided into two types: cytoplasmic HdrABC in most methanogens and membrane-bound HdrED in Methanosarcina species. In methanotrophs and methyltrophs methane is oxidized to form formaldehyde, which is at the diverging point for further oxidation to CO2 for energy source and assimilation for biosynthesis. There are three pathways that convert formaldehyde to C2 or C3 compounds: serine pathway, ribulose monophosphate pathway, and xylulose monophosphate pathway. The first two pathways are found in prokaryotes and the third is found in yeast. As a special case of methylotrophs, various amines can be used as carbon sources in trimethylamine metabolism.

Methanogenesis, CO2 => methane (module M00567, complete in this genome)
(1) CO2 => Formylmethanofuran. Formylmethanofuran + 2 Oxidized ferredoxin + H2O <=> Methanofuran + 2 Reduced ferredoxin + CO2 + 2 H+ (R03015, EC 1.2.7.12). Catalysed by formylmethanofuran dehydrogenase subunit A: Mlab_0245, Mlab_0574; formylmethanofuran dehydrogenase subunit B: Mlab_0244, Mlab_1389; formylmethanofuran dehydrogenase subunit C: Mlab_0246, Mlab_0575; formylmethanofuran dehydrogenase subunit D: Mlab_0243; 4Fe-4S ferredoxin: Mlab_0238, Mlab_0398; 4Fe-4S ferredoxin: Mlab_0237; formylmethanofuran dehydrogenase subunit E: Mlab_1094, Mlab_1551.
(2) Formylmethanofuran => 5-Formyl-5,6,7,8-tetrahydromethanopterin. Formylmethanofuran + 5,6,7,8-Tetrahydromethanopterin <=> Methanofuran + 5-Formyl-5,6,7,8-tetrahydromethanopterin (R03390, EC 2.3.1.101). Catalysed by formylmethanofuran--tetrahydromethanopterin N-formyltransferase: Mlab_0215.
(3) 5-Formyl-5,6,7,8-tetrahydromethanopterin <=> 5,10-Methenyltetrahydromethanopterin. 5,10-Methenyltetrahydromethanopterin + H2O <=> 5-Formyl-5,6,7,8-tetrahydromethanopterin + H+ (R03464, EC 3.5.4.27). Catalysed by methenyltetrahydromethanopterin cyclohydrolase: Mlab_0399.
(4) 5,10-Methenyltetrahydromethanopterin => 5,10-Methylenetetrahydromethanopterin. 5,10-Methylenetetrahydromethanopterin + Coenzyme F420 + H+ <=> 5,10-Methenyltetrahydromethanopterin + Reduced coenzyme F420 (R04456, EC 1.5.98.1). Catalysed by methylenetetrahydromethanopterin dehydrogenase: Mlab_0079. Alternatively: 5,10-Methenyltetrahydromethanopterin + Hydrogen <=> 5,10-Methylenetetrahydromethanopterin + H+ (R04455, EC 1.12.98.2). Catalysed by 5,10-methenyltetrahydromethanopterin hydrogenase: Mlab_1744.
(5) 5,10-Methylenetetrahydromethanopterin => 5-Methyl-5,6,7,8-tetrahydromethanopterin. 5,10-Methylenetetrahydromethanopterin + Reduced coenzyme F420 <=> 5-Methyl-5,6,7,8-tetrahydromethanopterin + Coenzyme F420 (R04464, EC 1.5.98.2). Catalysed by 5,10-methylenetetrahydromethanopterin reductase: Mlab_0076.
(6) 5-Methyl-5,6,7,8-tetrahydromethanopterin + Coenzyme M <=> 2-(Methylthio)ethanesulfonate. 5-Methyl-5,6,7,8-tetrahydromethanopterin + Coenzyme M + 2 Sodium cation(side 1) <=> 5,6,7,8-Tetrahydromethanopterin + 2-(Methylthio)ethanesulfonate + 2 Sodium cation(side 2) (R04347, EC 7.2.1.4). Catalysed by tetrahydromethanopterin S-methyltransferase subunit A: Mlab_1554, Mlab_1556; tetrahydromethanopterin S-methyltransferase subunit B: Mlab_1557; tetrahydromethanopterin S-methyltransferase subunit C: Mlab_1558; tetrahydromethanopterin S-methyltransferase subunit D: Mlab_1559; tetrahydromethanopterin S-methyltransferase subunit E: Mlab_1560; tetrahydromethanopterin S-methyltransferase subunit F: Mlab_1555; tetrahydromethanopterin S-methyltransferase subunit H: Mlab_1553.
(7) 2-(Methylthio)ethanesulfonate + Coenzyme B => Methane + Coenzyme M 7-mercaptoheptanoylthreonine-phosphate heterodisulfide. Coenzyme B + 2-(Methylthio)ethanesulfonate <=> Coenzyme M 7-mercaptoheptanoylthreonine-phosphate heterodisulfide + Methane (R04541, EC 2.8.4.1). Catalysed by methyl-coenzyme M reductase alpha subunit: Mlab_1068, Mlab_1561; methyl-coenzyme M reductase beta subunit: Mlab_1066, Mlab_1565; methyl-coenzyme M reductase gamma subunit: Mlab_1067, Mlab_1562.
(8) Coenzyme M 7-mercaptoheptanoylthreonine-phosphate heterodisulfide => Coenzyme B + Coenzyme M. Coenzyme B + Coenzyme M + 2 Oxidized ferredoxin <=> Coenzyme M 7-mercaptoheptanoylthreonine-phosphate heterodisulfide + 2 Reduced ferredoxin + 2 H+ (R11931, EC 1.8.7.3). Catalysed by heterodisulfide reductase subunit A2: Mlab_0241, Mlab_0979; heterodisulfide reductase subunit B2: Mlab_0240; heterodisulfide reductase subunit C2: Mlab_0239. Alternatively: Coenzyme B + Coenzyme M + 2 Coenzyme F420 + 2 Reduced ferredoxin + 2 H+ <=> Coenzyme M 7-mercaptoheptanoylthreonine-phosphate heterodisulfide + 2 Reduced coenzyme F420 + 2 Oxidized ferredoxin (R11928, EC 1.8.98.4). Catalysed by heterodisulfide reductase subunit A2: Mlab_0241, Mlab_0979; heterodisulfide reductase subunit B2: Mlab_0240; heterodisulfide reductase subunit C2: Mlab_0239. Alternatively: Coenzyme B + Coenzyme M + 2 Reduced ferredoxin + 2 H+ <=> Coenzyme M 7-mercaptoheptanoylthreonine-phosphate heterodisulfide + 2 Oxidized ferredoxin + 2 Hydrogen (R11943, EC 1.8.98.5). Catalysed by heterodisulfide reductase subunit A2: Mlab_0241, Mlab_0979; heterodisulfide reductase subunit B2: Mlab_0240; heterodisulfide reductase subunit C2: Mlab_0239; F420-non-reducing hydrogenase iron-sulfur subunit: Mlab_0242. Alternatively: Coenzyme B + Coenzyme M + 2 Reduced ferredoxin + 2 CO2 + 2 H+ <=> Coenzyme M 7-mercaptoheptanoylthreonine-phosphate heterodisulfide + 2 Oxidized ferredoxin + 2 Formate (R11944, EC 1.8.98.6). Catalysed by formate dehydrogenase (coenzyme F420) beta subunit: Mlab_0462, Mlab_1058; heterodisulfide reductase subunit A2: Mlab_0241, Mlab_0979; heterodisulfide reductase subunit B2: Mlab_0240; heterodisulfide reductase subunit C2: Mlab_0239; F420-non-reducing hydrogenase iron-sulfur subunit: Mlab_0242; formate dehydrogenase (coenzyme F420) alpha subunit: Mlab_0463, Mlab_1057.

2-Oxocarboxylic acid chain extension, 2-oxoglutarate => 2-oxoadipate => 2-oxopimelate => 2-oxosuberate (module M00608, complete in this genome)
(1) 2-Oxoglutarate + Acetyl-CoA => (R)-2-Hydroxybutane-1,2,4-tricarboxylate. Acetyl-CoA + H2O + 2-Oxoglutarate <=> (R)-2-Hydroxybutane-1,2,4-tricarboxylate + CoA (R00271, EC 2.3.3.14). Catalysed by methanogen homocitrate synthase: Mlab_0232.
(2) (R)-2-Hydroxybutane-1,2,4-tricarboxylate => (Z)-But-1-ene-1,2,4-tricarboxylate. (R)-2-Hydroxybutane-1,2,4-tricarboxylate <=> (Z)-But-1-ene-1,2,4-tricarboxylate + H2O (R03444, EC 4.2.1.114). Catalysed by methanogen homoaconitase large subunit: Mlab_0233; methanogen homoaconitase small subunit: Mlab_0234.
(3) (Z)-But-1-ene-1,2,4-tricarboxylate => Homoisocitrate. Homoisocitrate <=> (Z)-But-1-ene-1,2,4-tricarboxylate + H2O (R04371, EC 4.2.1.114). Catalysed by methanogen homoaconitase large subunit: Mlab_0233; methanogen homoaconitase small subunit: Mlab_0234.
- Alternative to steps 2-3: (R)-2-Hydroxybutane-1,2,4-tricarboxylate <=> Homoisocitrate (R09720, EC 4.2.1.114). Catalysed by methanogen homoaconitase large subunit: Mlab_0233; methanogen homoaconitase small subunit: Mlab_0234.
(4) Homoisocitrate => 2-Oxoadipate. Homoisocitrate + NAD+ <=> 2-Oxoadipate + CO2 + NADH + H+ (R01934, EC 1.1.1.87). Catalysed by methanogen homoisocitrate dehydrogenase: Mlab_0235.
(5) 2-Oxoadipate + Acetyl-CoA => (R)-(Homo)2-citrate. 2-Oxoadipate + Acetyl-CoA + H2O <=> (R)-(Homo)2-citrate + CoA (R08331, EC 2.3.3.-). Catalysed by methanogen homocitrate synthase: Mlab_0232.
(6) (R)-(Homo)2-citrate => cis-(Homo)2-aconitate. (R)-(Homo)2-citrate <=> cis-(Homo)2-aconitate + H2O (R10392, EC 4.2.1.114). Catalysed by methanogen homoaconitase large subunit: Mlab_0233; methanogen homoaconitase small subunit: Mlab_0234.
(7) cis-(Homo)2-aconitate => (-)-threo-Iso(homo)2-citrate. cis-(Homo)2-aconitate + H2O <=> (-)-threo-Iso(homo)2-citrate (R10393, EC 4.2.1.114). Catalysed by methanogen homoaconitase large subunit: Mlab_0233; methanogen homoaconitase small subunit: Mlab_0234.
- Alternative to steps 6-7: (R)-(Homo)2-citrate <=> (-)-threo-Iso(homo)2-citrate (R10391, EC 4.2.1.114). Catalysed by methanogen homoaconitase large subunit: Mlab_0233; methanogen homoaconitase small subunit: Mlab_0234.
(8) (-)-threo-Iso(homo)2-citrate => 2-Oxopimelate. (-)-threo-Iso(homo)2-citrate + NAD+ <=> 2-Oxopimelate + CO2 + NADH + H+ (R08214, EC 1.1.1.-). Catalysed by methanogen homoisocitrate dehydrogenase: Mlab_0235.
(9) 2-Oxopimelate + Acetyl-CoA => (R)-(Homo)3-citrate. 2-Oxopimelate + Acetyl-CoA + H2O <=> (R)-(Homo)3-citrate + CoA (R08332, EC 2.3.3.-). Catalysed by methanogen homocitrate synthase: Mlab_0232.
(10) (R)-(Homo)3-citrate => cis-(Homo)3-aconitate. (R)-(Homo)3-citrate <=> cis-(Homo)3-aconitate + H2O (R10395, EC 4.2.1.114). Catalysed by methanogen homoaconitase large subunit: Mlab_0233; methanogen homoaconitase small subunit: Mlab_0234.
(11) cis-(Homo)3-aconitate => (-)-threo-Iso(homo)3-citrate. cis-(Homo)3-aconitate + H2O <=> (-)-threo-Iso(homo)3-citrate (R10396, EC 4.2.1.114). Catalysed by methanogen homoaconitase large subunit: Mlab_0233; methanogen homoaconitase small subunit: Mlab_0234.
- Alternative to steps 10-11: (R)-(Homo)3-citrate <=> (-)-threo-Iso(homo)3-citrate (R10394, EC 4.2.1.114). Catalysed by methanogen homoaconitase large subunit: Mlab_0233; methanogen homoaconitase small subunit: Mlab_0234.
(12) (-)-threo-Iso(homo)3-citrate => 2-Oxosuberate. (-)-threo-Iso(homo)3-citrate + NAD+ <=> 2-Oxosuberate + CO2 + NADH + H+ (R08215, EC 1.1.1.-). Catalysed by methanogen homoisocitrate dehydrogenase: Mlab_0235.

F420 biosynthesis, archaea (module M00378, complete in this genome)
(1) 5-Amino-6-(1-D-ribitylamino)uracil => 5-Amino-5-(4-hydroxybenzyl)-6-(D-ribitylimino)-5,6-dihydrouracil. 5-Amino-6-(1-D-ribitylamino)uracil + L-Tyrosine + S-Adenosyl-L-methionine <=> 5-Amino-5-(4-hydroxybenzyl)-6-(D-ribitylimino)-5,6-dihydrouracil + Iminoglycine + L-Methionine + 5'-Deoxyadenosine (R12161, EC 2.5.1.147). Catalysed by 5-amino-6-(D-ribitylamino)uracil---L-tyrosine 4-hydroxyphenyl transferase: Mlab_0123.
(2) 5-Amino-5-(4-hydroxybenzyl)-6-(D-ribitylimino)-5,6-dihydrouracil => 7,8-Didemethyl-8-hydroxy-5-deazariboflavin. 5-Amino-5-(4-hydroxybenzyl)-6-(D-ribitylimino)-5,6-dihydrouracil + S-Adenosyl-L-methionine <=> 7,8-Didemethyl-8-hydroxy-5-deazariboflavin + Ammonia + L-Methionine + 5'-Deoxyadenosine (R12162, EC 4.3.1.32). Catalysed by 7,8-didemethyl-8-hydroxy-5-deazariboflavin synthase: Mlab_1590.
(3) New starting compound: (2S)-2-Phospholactate => (2S)-Lactyl-2-diphospho-5'-guanosine. (2S)-2-Phospholactate + GTP <=> (2S)-Lactyl-2-diphospho-5'-guanosine + Diphosphate (R09397, EC 2.7.7.68). Catalysed by 2-phospho-L-lactate/phosphoenolpyruvate guanylyltransferase: Mlab_1358.
(4) (2S)-Lactyl-2-diphospho-5'-guanosine + 7,8-Didemethyl-8-hydroxy-5-deazariboflavin => Coenzyme F420-0. 7,8-Didemethyl-8-hydroxy-5-deazariboflavin + (2S)-Lactyl-2-diphospho-5'-guanosine <=> Coenzyme F420-0 + GMP (R09398, EC 2.7.8.28). Catalysed by LPPG:FO 2-phospho-L-lactate transferase: Mlab_0152.
(5) Coenzyme F420-0 => Coenzyme F420-1. Coenzyme F420-0 + GTP + L-Glutamate <=> Coenzyme F420-1 + GDP + Orthophosphate (R09399, EC 6.3.2.31). Catalysed by coenzyme F420-0:L-glutamate ligase / coenzyme F420-1:gamma-L-glutamate ligase: Mlab_1332.
(6) Coenzyme F420-1 => Coenzyme F420. Coenzyme F420-1 + GTP + L-Glutamate <=> Coenzyme F420 + GDP + Orthophosphate (R09400, EC 6.3.2.34). Catalysed by coenzyme F420-0:L-glutamate ligase / coenzyme F420-1:gamma-L-glutamate ligase: Mlab_1332.

Methanofuran biosynthesis (module M00935, partly present)
(1) D-Glyceraldehyde 3-phosphate => (5-Formylfuran-3-yl)methyl phosphate. (5-Formylfuran-3-yl)methyl phosphate + Orthophosphate + 2 H2O <=> 2 D-Glyceraldehyde 3-phosphate (R10935, EC 4.2.3.153). Catalysed by (5-formylfuran-3-yl)methyl phosphate synthase: Mlab_1383.
(2) (5-Formylfuran-3-yl)methyl phosphate => [5-(Aminomethyl)furan-3-yl]methyl phosphate. Reaction R11038. No gene is listed for this step.
(3) [5-(Aminomethyl)furan-3-yl]methyl phosphate => [5-(Aminomethyl)furan-3-yl]methyl diphosphate. [5-(Aminomethyl)furan-3-yl]methyl phosphate + ATP <=> [5-(Aminomethyl)furan-3-yl]methyl diphosphate + ADP (R11039, EC 2.7.4.31). Catalysed by 5-(aminomethyl)-3-furanmethanol phosphate kinase: Mlab_0628.
(4) New starting compound: L-Tyrosine => Tyramine. L-Tyrosine <=> Tyramine + CO2 (R00736, EC 4.1.1.25). Catalysed by tyrosine decarboxylase / aspartate 1-decarboxylase: Mlab_1545.
(5) Tyramine => gamma-Glutamyltyramine. ATP + Tyramine + L-Glutamate <=> ADP + Orthophosphate + gamma-Glutamyltyramine (R10902, EC 6.3.4.24). Catalysed by tyramine---L-glutamate ligase: Mlab_0268.
(6) [5-(Aminomethyl)furan-3-yl]methyl diphosphate + gamma-Glutamyltyramine => (4-{4-[2-(gamma-L-Glutamylamino)ethyl]phenoxymethyl}furan-2-yl)methanamine. [5-(Aminomethyl)furan-3-yl]methyl diphosphate + gamma-Glutamyltyramine <=> (4-{4-[2-(gamma-L-Glutamylamino)ethyl]phenoxymethyl}furan-2-yl)methanamine + Diphosphate (R11040, EC 2.5.1.131). Catalysed by (4-(4-[2-(gamma-L-glutamylamino)ethyl]phenoxymethyl)furan-2-yl)methanamine synthase: Mlab_0269.

Further reactions
- Glycine => L-Serine. 5,10-Methylenetetrahydrofolate + Glycine + H2O <=> Tetrahydrofolate + L-Serine (R00945, EC 2.1.2.1). Catalysed by glycine hydroxymethyltransferase: Mlab_1356.
- 2-Phospho-D-glycerate <=> Phosphoenolpyruvate. 2-Phospho-D-glycerate <=> Phosphoenolpyruvate + H2O (R00658, EC 4.2.1.11). Catalysed by enolase 1/2/3: Mlab_1238.
- Oxaloacetate => (S)-Malate. (S)-Malate + NAD+ <=> Oxaloacetate + NADH + H+ (R00342, EC 1.1.1.37). Catalysed by malate dehydrogenase: Mlab_0615, Mlab_1271.
- Acetate <=> Acetyl-CoA. ATP + Acetate + CoA <=> AMP + Diphosphate + Acetyl-CoA (R00235, EC 6.2.1.1). Catalysed by acetyl-CoA synthetase: Mlab_0844, Mlab_1256.
- (2R)-3-Sulfolactate => 3-Sulfopyruvate. (2R)-3-Sulfolactate + NAD+ <=> 3-Sulfopyruvate + NADH + H+ (R07136, EC 1.1.1.37). Catalysed by malate dehydrogenase: Mlab_0615, Mlab_1271.
- 3-Sulfopyruvate => Sulfoacetaldehyde. 3-Sulfopyruvate <=> Sulfoacetaldehyde + CO2 (R05774, EC 4.1.1.79). Catalysed by sulfopyruvate decarboxylase: Mlab_0504.
- Sulfoacetaldehyde => Coenzyme M. [Protein]-S-sulfanyl-L-cysteine + Sulfoacetaldehyde + 4 Reduced ferredoxin + 4 H+ <=> [Protein]-L-cysteine + Coenzyme M + 4 Oxidized ferredoxin (R09153, EC 2.8.1.17). Catalysed by sulfoacetaldehyde sulfurtransferase: Mlab_0502.
- Glycerone phosphate <=> D-Fructose 1,6-bisphosphate. D-Fructose 1,6-bisphosphate <=> Glycerone phosphate + D-Glyceraldehyde 3-phosphate (R01068, EC 4.1.2.13). Catalysed by fructose-bisphosphate aldolase / 6-deoxy-5-ketofructose 1-phosphate synthase: Mlab_1135; fructose-bisphosphate aldolase / 2-amino-3,7-dideoxy-D-threo-hept-6-ulosonate synthase: Mlab_0600, Mlab_1654.
- D-Fructose 1,6-bisphosphate => D-Fructose 6-phosphate. D-Fructose 1,6-bisphosphate + H2O <=> D-Fructose 6-phosphate + Orthophosphate (R00762, EC 3.1.3.11). Catalysed by fructose-1,6-bisphosphatase I: Mlab_1328.
- D-Ribulose 5-phosphate + Formaldehyde <=> D-arabino-Hex-3-ulose 6-phosphate (R05338, EC 4.1.2.43). Catalysed by bifunctional enzyme Fae/Hps: Mlab_0996; 3-hexulose-6-phosphate synthase / 6-phospho-3-hexuloisomerase: Mlab_1453.
- D-arabino-Hex-3-ulose 6-phosphate <=> D-Fructose 6-phosphate (R05339, EC 5.3.1.27). Catalysed by 6-phospho-3-hexuloisomerase: Mlab_0993; 3-hexulose-6-phosphate synthase / 6-phospho-3-hexuloisomerase: Mlab_1453.
- 3-Phospho-D-glycerate => 3-Phosphonooxypyruvate. 3-Phospho-D-glycerate + NAD+ <=> 3-Phosphonooxypyruvate + NADH + H+ (R01513, EC 1.1.1.95). Catalysed by D-3-phosphoglycerate dehydrogenase / 2-oxoglutarate reductase: Mlab_1543.
- L-Serine => 5,10-Methylenetetrahydromethanopterin. L-Serine + 5,6,7,8-Tetrahydromethanopterin <=> 5,10-Methylenetetrahydromethanopterin + Glycine + H2O (R09099, EC 2.1.2.1). Catalysed by glycine hydroxymethyltransferase: Mlab_1356.
- 2-Phospho-D-glycerate <=> 3-Phospho-D-glycerate (R01518, EC 5.4.2.12). Catalysed by 2,3-bisphosphoglycerate-independent phosphoglycerate mutase: Mlab_0645, Mlab_0839.
- Phosphoenolpyruvate => Enolpyruvoyl-2-diphospho-5'-guanosine. Phosphoenolpyruvate + GTP <=> Enolpyruvoyl-2-diphospho-5'-guanosine + Diphosphate (R12646, EC 2.7.7.105). Catalysed by 2-phospho-L-lactate/phosphoenolpyruvate guanylyltransferase: Mlab_1358.
- Enolpyruvoyl-2-diphospho-5'-guanosine + 7,8-Didemethyl-8-hydroxy-5-deazariboflavin => Dehydro coenzyme F420-0. Enolpyruvoyl-2-diphospho-5'-guanosine + 7,8-Didemethyl-8-hydroxy-5-deazariboflavin <=> GMP + Dehydro coenzyme F420-0 (R12648, EC 2.7.8.28). Catalysed by LPPG:FO 2-phospho-L-lactate transferase: Mlab_0152.
- Formate => CO2. Formate + Coenzyme F420 <=> CO2 + Reduced coenzyme F420 (R10797, EC 1.17.98.3). Catalysed by formate dehydrogenase (coenzyme F420) beta subunit: Mlab_0462, Mlab_1058; formate dehydrogenase (coenzyme F420) alpha subunit: Mlab_0463, Mlab_1057.
- Formylmethanofuran => Formate. Formylmethanofuran + H2O <=> Formate + Methanofuran (R08060, EC 1.2.7.12). Catalysed by formylmethanofuran dehydrogenase subunit A: Mlab_0245, Mlab_0574; formylmethanofuran dehydrogenase subunit B: Mlab_0244, Mlab_1389; formylmethanofuran dehydrogenase subunit C: Mlab_0246, Mlab_0575; formylmethanofuran dehydrogenase subunit D: Mlab_0243; 4Fe-4S ferredoxin: Mlab_0238, Mlab_0398; 4Fe-4S ferredoxin: Mlab_0237; formylmethanofuran dehydrogenase subunit E: Mlab_1094, Mlab_1551.
- Links Coenzyme M + 5-Methyl-H4SPT and 2-(Methylthio)ethanesulfonate + Tetrahydrosarcinapterin. 5-Methyl-H4SPT + Coenzyme M + 2 Sodium cation(side 1) <=> Tetrahydrosarcinapterin + 2-(Methylthio)ethanesulfonate + 2 Sodium cation(side 2) (R12291, EC 7.2.1.4). Catalysed by tetrahydromethanopterin S-methyltransferase subunit A: Mlab_1554, Mlab_1556; tetrahydromethanopterin S-methyltransferase subunit B: Mlab_1557; tetrahydromethanopterin S-methyltransferase subunit C: Mlab_1558; tetrahydromethanopterin S-methyltransferase subunit D: Mlab_1559; tetrahydromethanopterin S-methyltransferase subunit E: Mlab_1560; tetrahydromethanopterin S-methyltransferase subunit F: Mlab_1555; tetrahydromethanopterin S-methyltransferase subunit H: Mlab_1553.
- Acetyl-CoA => Pyruvate. 2 Reduced ferredoxin + Acetyl-CoA + CO2 + 2 H+ <=> 2 Oxidized ferredoxin + Pyruvate + CoA (R01196, EC 1.2.7.1). Catalysed by pyruvate ferredoxin oxidoreductase alpha subunit: Mlab_0049, Mlab_1417; pyruvate ferredoxin oxidoreductase beta subunit: Mlab_0050, Mlab_1418; pyruvate ferredoxin oxidoreductase delta subunit: Mlab_0047, Mlab_1416; pyruvate ferredoxin oxidoreductase gamma subunit: Mlab_0048, Mlab_1415.
- Pyruvate => Phosphoenolpyruvate. ATP + Pyruvate + H2O <=> AMP + Phosphoenolpyruvate + Orthophosphate (R00199, EC 2.7.9.2). Catalysed by pyruvate, water dikinase: Mlab_1544.
- Coenzyme F420 => Reduced coenzyme F420. Coenzyme F420 + Hydrogen <=> Reduced coenzyme F420 (R03025, EC 1.12.98.1). Catalysed by coenzyme F420 hydrogenase subunit alpha: Mlab_0015; coenzyme F420 hydrogenase subunit beta: Mlab_0012; coenzyme F420 hydrogenase subunit delta: Mlab_0014; coenzyme F420 hydrogenase subunit gamma: Mlab_0013.
- 5,6,7,8-Tetrahydromethanopterin + Formaldehyde => 5,10-Methylenetetrahydromethanopterin. 5,6,7,8-Tetrahydromethanopterin + Formaldehyde <=> 5,10-Methylenetetrahydromethanopterin + H2O (R08058, EC 4.2.1.147). Catalysed by bifunctional enzyme Fae/Hps: Mlab_0996.

Other genes on the map
- Mlab_0555: ABC transporter related protein [K00400]
- Mlab_0729: ABC transporter related protein [K00400]
- Mlab_1563: Methyl-coenzyme M reductase operon protein C [K03421]
- Mlab_1564: Methyl-coenzyme M reductase, protein D [K03422]

Compounds on the reference map, across all species
CO2; Pyruvate; Acetyl-CoA; Acetate; Oxaloacetate; Glycine; Glyoxylate; Formate; L-Serine; Formaldehyde; Phosphoenolpyruvate; L-Tyrosine; D-Fructose 6-phosphate; Tetrahydrofolate; Glycerone phosphate; D-Glyceraldehyde 3-phosphate; Methanol; 5,10-Methylenetetrahydrofolate; (S)-Malate; Hydroxypyruvate; Glycerone; 3-Phospho-D-glycerate; D-Ribulose 5-phosphate; Methylamine; Acetyl phosphate; D-Xylulose 5-phosphate; CO; D-Glycerate; 2-Oxoadipate; D-Fructose 1,6-bisphosphate; Tyramine; Dimethylamine; Trimethylamine; Sulfoacetaldehyde; 2-Phospho-D-glycerate; Methanofuran; Coenzyme F420; Formylmethanofuran; O-Phospho-L-serine; S-Formylglutathione; N-Methyl-L-glutamate; Reduced coenzyme F420; Trimethylamine N-oxide; 5,6,7,8-Tetrahydromethanopterin; 5-Formyl-5,6,7,8-tetrahydromethanopterin; Methane; 3-Phosphonooxypyruvate; Coenzyme M; 2-(Methylthio)ethanesulfonate; 5,10-Methenyltetrahydromethanopterin; L-Malyl-CoA; 5,10-Methylenetetrahydromethanopterin; 5-Methyl-5,6,7,8-tetrahydromethanopterin; Coenzyme B; 5-Amino-6-(1-D-ribitylamino)uracil; Coenzyme M 7-mercaptoheptanoylthreonine-phosphate heterodisulfide; 3-Sulfopyruvate; D-arabino-Hex-3-ulose 6-phosphate; (2R)-O-Phospho-3-sulfolactate; (2R)-3-Sulfolactate; S-(Hydroxymethyl)glutathione; (R)-(Homo)2-citrate; 2-Oxopimelate; 2-Oxosuberate; 7-Oxoheptanoic acid; 7-Mercaptoheptanoic acid; 7-Mercaptoheptanoylthreonine; (-)-threo-Iso(homo)2-citrate; (R)-(Homo)3-citrate; (-)-threo-Iso(homo)3-citrate; 5-Methyl-H4SPT; Tetrahydrosarcinapterin; Coenzyme F420-3; Coenzyme F420-1; Coenzyme F420-0; 7,8-Didemethyl-8-hydroxy-5-deazariboflavin; (2S)-Lactyl-2-diphospho-5'-guanosine; (2S)-2-Phospholactate; cis-(Homo)2-aconitate; cis-(Homo)3-aconitate; gamma-Glutamyltyramine; (5-Formylfuran-3-yl)methyl phosphate; [5-(Aminomethyl)furan-3-yl]methyl phosphate; [5-(Aminomethyl)furan-3-yl]methyl diphosphate; (4-{4-[2-(gamma-L-Glutamylamino)ethyl]phenoxymethyl}furan-2-yl)methanamine; 5-Amino-5-(4-hydroxybenzyl)-6-(D-ribitylimino)-5,6-dihydrouracil; Dehydro coenzyme F420-0; Enolpyruvoyl-2-diphospho-5'-guanosine

Modules complete in this genome
- F420 biosynthesis, archaea (M00378)
- 2-Oxocarboxylic acid chain extension, 2-oxoglutarate => 2-oxoadipate => 2-oxopimelate => 2-oxosuberate (M00608)
- Methanogenesis, CO2 => methane (M00567)

Related pathways
- Glycolysis / Gluconeogenesis; Pentose phosphate pathway; Glycine, serine and threonine metabolism; Lysine biosynthesis; Glyoxylate and dicarboxylate metabolism; Other carbon fixation pathways; Riboflavin metabolism; Folate biosynthesis; Nitrogen metabolism; Sulfur metabolism
